Folate transport and metabolism - Rosa chinensis (China rose)
KEGG pathway rcn04981
Organism: Rosa chinensis (China rose) (Eukaryotes > Plants > Eudicots > Rose family)
The steps and any description are KEGG's general ones. This genome's genes are matched to them by orthology.
Class: Organismal Systems > Digestive system

Genes
112171255: 5-formyltetrahydrofolate cyclo-ligase-like protein COG0212 [K01934; EC 6.3.3.2]
112180537: 5-formyltetrahydrofolate cyclo-ligase, mitochondrial [K01934; EC 6.3.3.2]
112200112: 5-formyltetrahydrofolate cyclo-ligase, mitochondrial [K01934; EC 6.3.3.2]
112166214: ABC transporter G family member 10 [K05681]
112166678: ABC transporter G family member 12 [K05681]
112167246: ABC transporter G family member 15 isoform X1 [K05681]
112168118: ABC transporter G family member 26 [K05681]
112173423: ABC transporter G family member 14 [K05681]
112174267: ABC transporter G family member 22 isoform X4 [K05681]
112176324: ABC transporter G family member STR [K05681]
112180247: ABC transporter G family member STR2 [K05681]
112180646: ABC transporter G family member 23 [K05681]
112182104: ABC transporter G family member 4 [K05681]
112182547: ABC transporter G family member 6 [K05681]
112186389: ABC transporter G family member 10 [K05681]
112186525: ABC transporter G family member 1 isoform X1 [K05681]
112186526: ABC transporter G family member 1 [K05681]
112188571: ABC transporter G family member 1 [K05681]
112188692: ABC transporter G family member 1 [K05681]
112189432: ABC transporter G family member 1 [K05681]
112190255: ABC transporter G family member 5 [K05681]
112190767: ABC transporter G family member 1 [K05681]
112191347: ABC transporter G family member 22 isoform X1 [K05681]
112191617: ABC transporter G family member 20 [K05681]
112192452: ABC transporter G family member 11 [K05681]
112195152: ABC transporter G family member STR [K05681]
112197307: ABC transporter G family member 7 [K05681]
112198146: ABC transporter G family member 21 [K05681]
112203578: ABC transporter G family member 9 [K05681]
112182842: folylpolyglutamate synthase isoform X1 [K01930; EC 6.3.2.17]
112194857: folylpolyglutamate synthase isoform X1 [K01930; EC 6.3.2.17]
112176912: serine hydroxymethyltransferase 7 [K00600; EC 2.1.2.1]
112178922: serine hydroxymethyltransferase 2, mitochondrial [K00600; EC 2.1.2.1]
112179503: serine hydroxymethyltransferase 3, chloroplastic [K00600; EC 2.1.2.1]
112180751: serine hydroxymethyltransferase 7 [K00600; EC 2.1.2.1]
112190380: serine hydroxymethyltransferase, mitochondrial [K00600; EC 2.1.2.1]
112196187: serine hydroxymethyltransferase 4 [K00600; EC 2.1.2.1]
112169970: homocysteine S-methyltransferase 2 isoform X1 [K00547; EC 2.1.1.10]
112197481: homocysteine S-methyltransferase 1 [K00547; EC 2.1.1.10]
112197760: LOW QUALITY PROTEIN: homocysteine S-methyltransferase 3 [K00547; EC 2.1.1.10]
112197766: homocysteine S-methyltransferase 3 [K00547; EC 2.1.1.10]
112198595: homocysteine S-methyltransferase 3 [K00547; EC 2.1.1.10]
112200358: homocysteine S-methyltransferase 3 [K00547; EC 2.1.1.10]
